Folate transport and metabolism - Cronobacter condimenti
KEGG pathway ccon04981
Organism: Cronobacter condimenti (Prokaryotes > Bacteria > Enterobacteria > Cronobacter)
The steps and any description are KEGG's general ones. This genome's genes are matched to them by orthology.
Class: Organismal Systems > Digestive system

## Genes
AFK62_16215: 5-formyltetrahydrofolate cyclo-ligase [K01934; EC 6.3.3.2]
folA (AFK62_03475): dihydrofolate reductase [K00287; EC 1.5.1.3]
AFK62_14875: serine hydroxymethyltransferase [K00600; EC 2.1.2.1]
AFK62_15930: thymidylate synthase [K00560; EC 2.1.1.45]
AFK62_04745: homocysteine methyltransferase [K00547; EC 2.1.1.10]
metH (AFK62_18030): B12-dependent methionine synthase [K00548; EC 2.1.1.13]
